Pyrimidine metabolism - Arachidicoccus ginsenosidimutans
KEGG pathway arb00240
Organism: Arachidicoccus ginsenosidimutans (Prokaryotes > Bacteria > Bacteroidota > Arachidicoccus)
Derived from the reference map by orthology, which does not show that the pathway is active here.
Class: Metabolism > Nucleotide metabolism

Deoxyribonucleotide biosynthesis, ADP/GDP/CDP/UDP => dATP/dGTP/dCTP/dUTP (module M00053, complete in this genome)
Step 1: ADP => dADP. dADP + Thioredoxin disulfide + H2O <=> Thioredoxin + ADP (R02017, EC 1.17.4.1). Catalysed by ribonucleoside-diphosphate reductase alpha chain: A9P82_09450; ribonucleoside-diphosphate reductase beta chain: A9P82_09455.
Step 2: dADP => dATP. ATP + dADP <=> ADP + dATP (R01137, EC 2.7.4.6). Catalysed by nucleoside-diphosphate kinase: A9P82_06080.
Step 3: New starting compound: GDP => dGDP. dGDP + Thioredoxin disulfide + H2O <=> GDP + Thioredoxin (R02019, EC 1.17.4.1). Catalysed by ribonucleoside-diphosphate reductase alpha chain: A9P82_09450; ribonucleoside-diphosphate reductase beta chain: A9P82_09455.
Step 4: dGDP => dGTP. ATP + dGDP <=> ADP + dGTP (R01857, EC 2.7.4.6). Catalysed by nucleoside-diphosphate kinase: A9P82_06080.
Step 5: New starting compound: CDP => dCDP. dCDP + Thioredoxin disulfide + H2O <=> Thioredoxin + CDP (R02024, EC 1.17.4.1). Catalysed by ribonucleoside-diphosphate reductase alpha chain: A9P82_09450; ribonucleoside-diphosphate reductase beta chain: A9P82_09455.
Step 6: dCDP <=> dCTP. ATP + dCDP <=> ADP + dCTP (R02326, EC 2.7.4.6). Catalysed by nucleoside-diphosphate kinase: A9P82_06080.
Step 7: New starting compound: UDP => dUDP. dUDP + Thioredoxin disulfide + H2O <=> Thioredoxin + UDP (R02018, EC 1.17.4.1). Catalysed by ribonucleoside-diphosphate reductase alpha chain: A9P82_09450; ribonucleoside-diphosphate reductase beta chain: A9P82_09455.
Step 8: dUDP <=> dUTP. ATP + dUDP <=> ADP + dUTP (R02331, EC 2.7.4.6). Catalysed by nucleoside-diphosphate kinase: A9P82_06080.

Pyrimidine ribonucleotide biosynthesis, UMP => UDP/UTP,CDP/CTP (module M00052, partly present)
Step 1: UMP <=> UDP. Reaction R00158. No gene is listed for this step.
Step 2: UDP <=> UTP. ATP + UDP <=> ADP + UTP (R00156, EC 2.7.4.6). Catalysed by nucleoside-diphosphate kinase: A9P82_06080.
Step 3: UTP => CTP. ATP + UTP + Ammonia <=> ADP + Orthophosphate + CTP (R00571, EC 6.3.4.2). Catalysed by CTP synthase: A9P82_14385. Alternatively: ATP + UTP + L-Glutamine + H2O <=> ADP + Orthophosphate + CTP + L-Glutamate (R00573, EC 6.3.4.2). Catalysed by CTP synthase: A9P82_14385.
Step 4: CTP <=> CDP. ATP + CDP <=> ADP + CTP (R00570, EC 2.7.4.6). Catalysed by nucleoside-diphosphate kinase: A9P82_06080.

Pyrimidine deoxyribonucleotide biosynthesis, UDP => dTTP (module M00938, partly present)
Step 1: UDP => dUDP. Reaction R02018 (A9P82_09450, A9P82_09455), as in step 7 of module M00053.
Step 2: dUDP <=> dUTP. Reaction R02331 (A9P82_06080), as in step 8 of module M00053.
Step 3: dUTP => dUMP. dUTP + H2O <=> dUMP + Diphosphate (R02100, EC 3.6.1.23). Catalysed by dUTP diphosphatase: A9P82_04000.
Step 4: dUMP => dTMP. Reaction R02101 or R06613. No gene is listed for this step.
Step 5: dTMP => dTDP. Reaction R02094. No gene is listed for this step.
Step 6: dTDP <=> dTTP. ATP + dTDP <=> ADP + dTTP (R02093, EC 2.7.4.6). Catalysed by nucleoside-diphosphate kinase: A9P82_06080.

Further reactions
L-Glutamine => Carbamoyl phosphate. 2 ATP + L-Glutamine + HCO3- + H2O <=> 2 ADP + Orthophosphate + L-Glutamate + Carbamoyl phosphate (R00575, EC 6.3.5.5). Catalysed by carbamoyl-phosphate synthase small subunit: A9P82_05420.
Carbamoyl phosphate => N-Carbamoyl-L-aspartate. Carbamoyl phosphate + L-Aspartate <=> Orthophosphate + N-Carbamoyl-L-aspartate (R01397, EC 2.1.3.2). Catalysed by aspartate carbamoyltransferase catalytic subunit: A9P82_03930.
N-Carbamoyl-L-aspartate <=> (S)-Dihydroorotate. (S)-Dihydroorotate + H2O <=> N-Carbamoyl-L-aspartate (R01993, EC 3.5.2.3). Catalysed by dihydroorotase: A9P82_04480, A9P82_09900.
(S)-Dihydroorotate <=> Orotate. (S)-Dihydroorotate + Quinone <=> Orotate + Hydroquinone (R01868, EC 1.3.5.2). Catalysed by dihydroorotate dehydrogenase: A9P82_03985.
Orotate + 5-Phospho-alpha-D-ribose 1-diphosphate <=> Orotidine 5'-phosphate. Orotidine 5'-phosphate + Diphosphate <=> Orotate + 5-Phospho-alpha-D-ribose 1-diphosphate (R01870, EC 2.4.2.10). Catalysed by orotate phosphoribosyltransferase: A9P82_01635.
3-Oxopropanoate => 3-Hydroxypropanoate. 3-Hydroxypropanoate + NADP+ <=> 3-Oxopropanoate + NADPH + H+ (R09289, EC 1.1.1.-). Catalysed by 3-hydroxy acid dehydrogenase / malonic semialdehyde reductase: A9P82_07550.
Uracil => UMP. UMP + Diphosphate <=> Uracil + 5-Phospho-alpha-D-ribose 1-diphosphate (R00966, EC 2.4.2.9). Catalysed by uracil phosphoribosyltransferase: A9P82_14990; pyrimidine operon attenuation protein / uracil phosphoribosyltransferase: A9P82_01735, A9P82_15115.
UMP => Uridine. UMP + H2O <=> Uridine + Orthophosphate (R00963, EC 3.1.3.5). Catalysed by 5'/3'-nucleotidase: A9P82_09415.
Uridine <=> Uracil. Uridine + Orthophosphate <=> Uracil + alpha-D-Ribose 1-phosphate (R01876, EC 2.4.2.3). Catalysed by uridine phosphorylase: A9P82_03315.
dUMP => Deoxyuridine. dUMP + H2O <=> Deoxyuridine + Orthophosphate (R02102, EC 3.1.3.5). Catalysed by 5'/3'-nucleotidase: A9P82_09415.
Deoxyuridine => dUMP. ATP + Deoxyuridine <=> ADP + dUMP (R02099, EC 2.7.1.21). Catalysed by thymidine kinase: A9P82_03610.
Deoxyuridine <=> Uracil. Deoxyuridine + Orthophosphate <=> Uracil + 2-Deoxy-D-ribose 1-phosphate (R02484, EC 2.4.2.3). Catalysed by uridine phosphorylase: A9P82_03315.
dTMP => Thymidine. dTMP + H2O <=> Thymidine + Orthophosphate (R01569, EC 3.1.3.5). Catalysed by 5'/3'-nucleotidase: A9P82_09415.
Thymidine => dTMP. ATP + Thymidine <=> ADP + dTMP (R01567, EC 2.7.1.21). Catalysed by thymidine kinase: A9P82_03610.
dTTP => dTMP. dTTP + H2O <=> dTMP + Diphosphate (R11323, EC 3.6.1.-). Catalysed by nucleoside triphosphate pyrophosphatase: A9P82_02980.
UTP => UMP. UTP + H2O <=> UMP + Diphosphate (R00662, EC 3.6.1.-). Catalysed by nucleoside triphosphate pyrophosphatase: A9P82_02980.
CTP => CMP. CTP + H2O <=> CMP + Diphosphate (R00515, EC 3.6.1.-). Catalysed by nucleoside triphosphate pyrophosphatase: A9P82_02980.
CMP => Cytidine. CMP + H2O <=> Cytidine + Orthophosphate (R00511, EC 3.1.3.5). Catalysed by 5'/3'-nucleotidase: A9P82_09415.
dCMP => Deoxycytidine. dCMP + H2O <=> Deoxycytidine + Orthophosphate (R01664, EC 3.1.3.5). Catalysed by 5'/3'-nucleotidase: A9P82_09415.
Deoxycytidine => dCMP. ATP + Deoxycytidine <=> ADP + dCMP (R01666, EC 2.7.1.74). Catalysed by deoxyadenosine/deoxycytidine kinase: A9P82_06720.
2'-Deoxy-5-hydroxymethylcytidine-5'-diphosphate => 2'-Deoxy-5-hydroxymethylcytidine-5'-triphosphate. 2'-Deoxy-5-hydroxymethylcytidine-5'-diphosphate + ATP <=> 2'-Deoxy-5-hydroxymethylcytidine-5'-triphosphate + ADP (R00139, EC 2.7.4.6). Catalysed by nucleoside-diphosphate kinase: A9P82_06080.
Deoxycytidine => Deoxyuridine. Deoxycytidine + H2O <=> Deoxyuridine + Ammonia (R02485, EC 3.5.4.5). Catalysed by cytidine deaminase: A9P82_06270.
dCTP => dUTP. dCTP + H2O <=> dUTP + Ammonia (R02325, EC 3.5.4.13). Catalysed by dCTP deaminase: A9P82_04945.
Cytidine => Uridine. Cytidine + H2O <=> Uridine + Ammonia (R01878, EC 3.5.4.5). Catalysed by cytidine deaminase: A9P82_06270.
3'-UMP => Uridine. 3'-UMP + H2O <=> Uridine + Orthophosphate (R01877, EC 3.1.3.6). Catalysed by 5'/3'-nucleotidase: A9P82_09415.
3'-CMP => Cytidine. 3'-CMP + H2O <=> Cytidine + Orthophosphate (R02370, EC 3.1.3.6). Catalysed by 5'/3'-nucleotidase: A9P82_09415.

Compounds on the reference map, across all species
UDP; DNA; RNA; CMP; CTP; L-Glutamine; UTP; Urea; beta-Alanine; UMP; Uracil; CDP; 5-Phospho-alpha-D-ribose 1-diphosphate; Carbamoyl phosphate; Thymine; Thymidine; 3-Oxopropanoate; dCMP; Orotate; Uridine; (S)-Dihydroorotate; dTDP; dTMP; dUMP; Cytosine; Malonate; 5,6-Dihydrouracil; N-Carbamoyl-L-aspartate; dCTP; dTTP; dUTP; Cytidine; Deoxyuridine; 2-Deoxy-D-ribose 1-phosphate; dCDP; Barbiturate; Deoxycytidine; 3',5'-Cyclic CMP; 3-Hydroxypropanoate; Orotidine 5'-phosphate; Pseudouridine 5'-phosphate; (R)-3-Amino-2-methylpropanoate; dUDP; 3'-UMP; Carbamate; Pseudouridine; Methylmalonate; 2',3'-Cyclic CMP; 2',3'-Cyclic UMP; 5-Methylcytosine; 3-Ureidopropionate; 5-Hydroxymethyldeoxycytidylate; 5-Methylbarbiturate; 3'-CMP; P1,P4-Bis(5'-uridyl) tetraphosphate; 2'-Deoxy-5-hydroxymethylcytidine-5'-diphosphate; 2'-Deoxy-5-hydroxymethylcytidine-5'-triphosphate; 3-Oxo-3-ureidopropanoate; (Z)-3-Ureidoacrylate peracid; (Z)-3-Peroxyaminoacrylate; Aminoacrylate; Ureidoacrylate; 3-Oxo-3-ureidoisobutyrate; (R)-5,6-Dihydrothymine; (R)-3-Ureidoisobutyrate; 3',5'-Cyclic UMP

Modules complete in this genome
Deoxyribonucleotide biosynthesis, ADP/GDP/CDP/UDP => dATP/dGTP/dCTP/dUTP (M00053)

Related pathways
Pentose phosphate pathway; Arginine biosynthesis; Alanine, aspartate and glutamate metabolism; Valine, leucine and isoleucine degradation; beta-Alanine metabolism
